Pyrimidine metabolism - Lentzea xerophila
KEGG pathway lxr00240
Organism: Lentzea xerophila (Prokaryotes > Bacteria > Actinomycetota > Lentzea)
Derived from the reference map by orthology, which does not show that the pathway is active here.
Only part of this genome's gene assignments is listed here.
Class: Metabolism > Nucleotide metabolism

## Pyrimidine deoxyribonucleotide biosynthesis, UDP => dTTP (module M00938, complete in this genome)
1) UDP => dUDP. Reaction R02018.
2) dUDP <=> dUTP. ATP + dUDP <=> ADP + dUTP (R02331, EC 2.7.4.6). Catalysed by nucleoside-diphosphate kinase: ndk (ACRSBM_31510).
3) dUTP => dUMP. dUTP + H2O <=> dUMP + Diphosphate (R02100, EC 3.6.1.23). Catalysed by dUTP diphosphatase: dut (ACRSBM_29060).
4) dUMP => dTMP. 5,10-Methylenetetrahydrofolate + dUMP + NADPH + H+ <=> Tetrahydrofolate + dTMP + NADP+ (R06613, EC 2.1.1.148). Catalysed by thymidylate synthase (FAD): thyX (ACRSBM_05265).
5) dTMP => dTDP. Reaction R02094.
6) dTDP <=> dTTP. ATP + dTDP <=> ADP + dTTP (R02093, EC 2.7.4.6). Catalysed by nucleoside-diphosphate kinase: ndk.

## Pyrimidine degradation, uracil => beta-alanine, thymine => 3-aminoisobutanoate (module M00046, partly present)
1) Uracil <=> 5,6-Dihydrouracil. Reaction R00978 or R00977.
2) 5,6-Dihydrouracil <=> 3-Ureidopropionate. 5,6-Dihydrouracil + H2O <=> 3-Ureidopropionate (R02269, EC 3.5.2.2). Catalysed by dihydropyrimidinase: hydA (ACRSBM_09435).
3) 3-Ureidopropionate => beta-Alanine. 3-Ureidopropionate + H2O <=> beta-Alanine + CO2 + Ammonia (R00905, EC 3.5.1.6). Catalysed by beta-ureidopropionase / N-carbamoyl-L-amino-acid hydrolase: ACRSBM_01610.
4) New starting compound: Thymine <=> (R)-5,6-Dihydrothymine. Reaction R01415 or R11026.
5) (R)-5,6-Dihydrothymine <=> (R)-3-Ureidoisobutyrate. (R)-5,6-Dihydrothymine + H2O <=> (R)-3-Ureidoisobutyrate (R03055, EC 3.5.2.2). Catalysed by dihydropyrimidinase: hydA.
6) (R)-3-Ureidoisobutyrate => (R)-3-Amino-2-methylpropanoate. (R)-3-Ureidoisobutyrate + H2O <=> (R)-3-Amino-2-methylpropanoate + CO2 + Ammonia (R04666, EC 3.5.1.6). Catalysed by beta-ureidopropionase / N-carbamoyl-L-amino-acid hydrolase: ACRSBM_01610.

## Pyrimidine ribonucleotide biosynthesis, UMP => UDP/UTP,CDP/CTP (module M00052, partly present)
1) UMP <=> UDP. ATP + UMP <=> ADP + UDP (R00158, EC 2.7.4.22). Catalysed by uridylate kinase: pyrH (ACRSBM_04640).
2) UDP <=> UTP. ATP + UDP <=> ADP + UTP (R00156, EC 2.7.4.6). Catalysed by nucleoside-diphosphate kinase: ndk.
3) UTP => CTP. Reaction R00571 or R00573.
4) CTP <=> CDP. ATP + CDP <=> ADP + CTP (R00570, EC 2.7.4.6). Catalysed by nucleoside-diphosphate kinase: ndk.

## Further reactions
  L-Glutamine => Carbamoyl phosphate. 2 ATP + L-Glutamine + HCO3- + H2O <=> 2 ADP + Orthophosphate + L-Glutamate + Carbamoyl phosphate (R00575, EC 6.3.5.5). Catalysed by carbamoyl-phosphate synthase large subunit: carB (ACRSBM_11055); carbamoyl-phosphate synthase small subunit: carA (ACRSBM_11050).
  Orotate + 5-Phospho-alpha-D-ribose 1-diphosphate <=> Orotidine 5'-phosphate. Orotidine 5'-phosphate + Diphosphate <=> Orotate + 5-Phospho-alpha-D-ribose 1-diphosphate (R01870, EC 2.4.2.10). Catalysed by orotate phosphoribosyltransferase: pyrE (ACRSBM_41305).
  Orotidine 5'-phosphate => UMP. Orotidine 5'-phosphate <=> UMP + CO2 (R00965, EC 4.1.1.23). Catalysed by orotidine-5'-phosphate decarboxylase: pyrF (ACRSBM_11060).
  Uracil => UMP. UMP + Diphosphate <=> Uracil + 5-Phospho-alpha-D-ribose 1-diphosphate (R00966, EC 2.4.2.9). Catalysed by uracil phosphoribosyltransferase: upp (ACRSBM_00685), upp (ACRSBM_33815); pyrimidine operon attenuation protein / uracil phosphoribosyltransferase: pyrR (ACRSBM_11030).
  UMP => Uridine. UMP + H2O <=> Uridine + Orthophosphate (R00963, EC 3.1.3.5). Catalysed by 5'/3'-nucleotidase: surE (ACRSBM_33465).
  dUMP => Deoxyuridine. dUMP + H2O <=> Deoxyuridine + Orthophosphate (R02102, EC 3.1.3.5). Catalysed by 5'/3'-nucleotidase: surE.
  dTMP => Thymidine. dTMP + H2O <=> Thymidine + Orthophosphate (R01569, EC 3.1.3.5). Catalysed by 5'/3'-nucleotidase: surE.
  CMP => Cytidine. CMP + H2O <=> Cytidine + Orthophosphate (R00511, EC 3.1.3.5). Catalysed by 5'/3'-nucleotidase: surE.
  CMP <=> CDP. ATP + CMP <=> ADP + CDP (R00512, EC 2.7.4.25). Catalysed by CMP/dCMP kinase: cmk (ACRSBM_28335).
  dCDP <=> dCTP. ATP + dCDP <=> ADP + dCTP (R02326, EC 2.7.4.6). Catalysed by nucleoside-diphosphate kinase: ndk.
  dCMP => Deoxycytidine. dCMP + H2O <=> Deoxycytidine + Orthophosphate (R01664, EC 3.1.3.5). Catalysed by 5'/3'-nucleotidase: surE.
  dCMP <=> dCDP. ATP + dCMP <=> ADP + dCDP (R01665, EC 2.7.4.25). Catalysed by CMP/dCMP kinase: cmk.
  2'-Deoxy-5-hydroxymethylcytidine-5'-diphosphate => 2'-Deoxy-5-hydroxymethylcytidine-5'-triphosphate. 2'-Deoxy-5-hydroxymethylcytidine-5'-diphosphate + ATP <=> 2'-Deoxy-5-hydroxymethylcytidine-5'-triphosphate + ADP (R00139, EC 2.7.4.6). Catalysed by nucleoside-diphosphate kinase: ndk.
  Deoxycytidine => Deoxyuridine. Deoxycytidine + H2O <=> Deoxyuridine + Ammonia (R02485, EC 3.5.4.5). Catalysed by cytidine deaminase: ACRSBM_00530.
  dCTP => dUTP. dCTP + H2O <=> dUTP + Ammonia (R02325, EC 3.5.4.13). Catalysed by dCTP deaminase: dcd (ACRSBM_41170).
  Cytidine => Uridine. Cytidine + H2O <=> Uridine + Ammonia (R01878, EC 3.5.4.5). Catalysed by cytidine deaminase: ACRSBM_00530.
  3'-UMP => Uridine. 3'-UMP + H2O <=> Uridine + Orthophosphate (R01877, EC 3.1.3.6). Catalysed by 5'/3'-nucleotidase: surE.
  3'-CMP => Cytidine. 3'-CMP + H2O <=> Cytidine + Orthophosphate (R02370, EC 3.1.3.6). Catalysed by 5'/3'-nucleotidase: surE.

## Modules complete in this genome
  Pyrimidine deoxyribonucleotide biosynthesis, UDP => dTTP (M00938)
